Enterobactin biosynthesis in Escherichia coli O157:H7

Class: Siderophore biosynthesis. Proteins placed by automatic annotation (unreviewed entries).

Other members. Genes: entH (ECs_0636, Q8XBU9)
